# Streptomycin biosynthesis - Plecotus auritus (brown big-eared bat)
KEGG pathway pots00521
Organism: Plecotus auritus (brown big-eared bat)
Projected from a reference pathway through KEGG orthologs, so not all of it need apply to this organism.
Only part of this genome's gene assignments is listed here.
Class: Metabolism > Biosynthesis of other secondary metabolites

Streptomycin is an aminocyclitol-aminoglycoside antibiotic produced by Streptomyces griseus. Streptomycin consists of aminocyclitol (streptidine), 6-deoxyhexose (streptose), and N-methyl-L-glucosamine moieties, which are formed by independent biosynthetic pathways. All of the moieties are derived from D-glucose. The streptidine moiety is synthesized via myo-inositol, which is then oxidized at C-1 and transaminated to give scyllo-inosamine. After phosphorylation, the compound is transamidinated by arginine. The same procedure is repeated at the C-3 position. The streptose moiety is made from D-glucose via a dTDP-glucose pathway. The exact biosynthetic route for the N-methyl-L-glucosamine moiety is unknown, though the biosynthetic gene cluster have been proposed.

Reactions:
* D-Glucose 1-phosphate <=> D-Glucose 6-phosphate (R08639, EC 5.4.2.2). Catalysed by phosphoglucomutase: PGM1 (308242480).
* D-Glucose 6-phosphate <=> 1D-myo-Inositol 3-phosphate (R07324, EC 5.5.1.4). Catalysed by myo-inositol-1-phosphate synthase: ISYNA1 (308250069).
* 1D-myo-Inositol 3-phosphate => myo-Inositol. 1D-myo-Inositol 3-phosphate + H2O <=> myo-Inositol + Orthophosphate (R01187, EC 3.1.3.25). Catalysed by myo-inositol-1(or 4)-monophosphatase: IMPA1 (308236894), IMPA2 (308256855).
* D-Glucose => D-Glucose 6-phosphate. ATP + D-Glucose <=> ADP + D-Glucose 6-phosphate (R00299, EC 2.7.1.1). Catalysed by hexokinase: HK3 (308249861), HK2 (308256412), HK1 (308257881), HKDC1 (308257882).
